Organism: Kribbella italica. Proteins placed by automatic annotation (unreviewed entries).

Member: trehalose-phosphatase (EC 3.1.3.12). Genes: HDA39_007450 (A0A7W9JEK2)
  alpha,alpha-trehalose 6-phosphate + H2O = alpha,alpha-trehalose + phosphate [RHEA:23420]
Other members. Genes: HDA39_006816 (A0A7W9JDD0)

Pathway: trehalose biosynthesis (glycan biosynthesis) in Kribbella italica.
